A KEGG organism pathway
Organism: Thermococcus onnurineus (Prokaryotes > Archaea > Methanobacteriota > Thermococcus)
The steps and any description are KEGG's general ones. This genome's genes are matched to them by orthology.

Reaction sequence 1:
1) IMP => N6-(1,2-Dicarboxyethyl)-AMP. GTP + IMP + L-Aspartate <=> GDP + Orthophosphate + N6-(1,2-Dicarboxyethyl)-AMP (R01135, EC 6.3.4.4). Catalysed by adenylosuccinate synthase: TON_0911.
2) N6-(1,2-Dicarboxyethyl)-AMP => AMP. N6-(1,2-Dicarboxyethyl)-AMP <=> Fumarate + AMP (R01083, EC 4.3.2.2). Catalysed by adenylosuccinate lyase: TON_0929.
3) AMP <=> ADP. ATP + AMP <=> 2 ADP (R00127, EC 2.7.4.3). Catalysed by adenylate kinase: TON_0780, TON_0090, TON_0163; adenylate kinase: TON_0562.
4) ADP <=> ATP. ATP + NDP <=> ADP + Nucleoside triphosphate (R00331, EC 2.7.4.6). Catalysed by nucleoside-diphosphate kinase: TON_0951.

Reaction sequence 2 (genes listed for only part of it):
1) IMP => Xanthosine 5'-phosphate. IMP + NAD+ + H2O <=> Xanthosine 5'-phosphate + NADH + H+ (R01130, EC 1.1.1.205). Catalysed by IMP dehydrogenase: TON_1884.
2) Xanthosine 5'-phosphate => GMP. ATP + Xanthosine 5'-phosphate + Ammonia <=> AMP + Diphosphate + GMP (R01230, EC 6.3.5.2). Catalysed by GMP synthase (glutamine-hydrolysing): TON_1893, TON_1894. Alternatively: ATP + Xanthosine 5'-phosphate + L-Glutamine + H2O <=> AMP + Diphosphate + GMP + L-Glutamate (R01231, EC 6.3.5.2). Catalysed by GMP synthase (glutamine-hydrolysing): TON_1893, TON_1894.
3) GMP <=> GDP. Reaction R00332. No gene is listed for this step.
4) GDP <=> GTP. ATP + GDP <=> ADP + GTP (R00330, EC 2.7.4.6). Catalysed by nucleoside-diphosphate kinase: TON_0951.

Reaction sequence 3:
1) ADP => dADP. dADP + Thioredoxin disulfide + H2O <=> Thioredoxin + ADP (R02017, EC 1.17.4.1). Catalysed by ribonucleoside-diphosphate reductase alpha chain: TON_1816.
2) dADP <=> dATP. ATP + dADP <=> ADP + dATP (R01137, EC 2.7.4.6). Catalysed by nucleoside-diphosphate kinase: TON_0951.
3) New starting compound: GDP => dGDP. dGDP + Thioredoxin disulfide + H2O <=> GDP + Thioredoxin (R02019, EC 1.17.4.1). Catalysed by ribonucleoside-diphosphate reductase alpha chain: TON_1816.
4) dGDP <=> dGTP. ATP + dGDP <=> ADP + dGTP (R01857, EC 2.7.4.6). Catalysed by nucleoside-diphosphate kinase: TON_0951.
5) New starting compound: CDP => dCDP. dCDP + Thioredoxin disulfide + H2O <=> Thioredoxin + CDP (R02024, EC 1.17.4.1). Catalysed by ribonucleoside-diphosphate reductase alpha chain: TON_1816.
6) dCDP => dCTP. ATP + dCDP <=> ADP + dCTP (R02326, EC 2.7.4.6). Catalysed by nucleoside-diphosphate kinase: TON_0951.
7) New starting compound: UDP => dUDP. dUDP + Thioredoxin disulfide + H2O <=> Thioredoxin + UDP (R02018, EC 1.17.4.1). Catalysed by ribonucleoside-diphosphate reductase alpha chain: TON_1816.
8) dUDP => dUTP. ATP + dUDP <=> ADP + dUTP (R02331, EC 2.7.4.6). Catalysed by nucleoside-diphosphate kinase: TON_0951.

Further reactions:
1-(5'-Phosphoribosyl)-5-amino-4-(N-succinocarboxamide)-imidazole <=> 1-(5'-Phosphoribosyl)-5-amino-4-imidazolecarboxamide. 1-(5'-Phosphoribosyl)-5-amino-4-(N-succinocarboxamide)-imidazole <=> Fumarate + 1-(5'-Phosphoribosyl)-5-amino-4-imidazolecarboxamide (R04559, EC 4.3.2.2). Catalysed by adenylosuccinate lyase: TON_0929.
IMP => Inosine. IMP + H2O <=> Inosine + Orthophosphate (R01126, EC 3.1.3.5). Catalysed by 5'/3'-nucleotidase: TON_0590.
AMP => Adenosine. AMP + H2O <=> Adenosine + Orthophosphate (R00183, EC 3.1.3.5). Catalysed by 5'/3'-nucleotidase: TON_0590.
GMP => Guanosine. GMP + H2O <=> Guanosine + Orthophosphate (R01227, EC 3.1.3.5). Catalysed by 5'/3'-nucleotidase: TON_0590.
Guanosine <=> Guanine. Guanosine + Orthophosphate <=> Guanine + alpha-D-Ribose 1-phosphate (R02147, EC 2.4.2.15). Catalysed by guanosine phosphorylase: TON_0128.
D-Ribose 5-phosphate => 5-Phospho-alpha-D-ribose 1-diphosphate. ATP + D-Ribose 5-phosphate <=> AMP + 5-Phospho-alpha-D-ribose 1-diphosphate (R01049, EC 2.7.6.1). Catalysed by ribose-phosphate pyrophosphokinase: TON_1403.
dAMP <=> dADP. ATP + dAMP <=> ADP + dADP (R01547, EC 2.7.4.3). Catalysed by adenylate kinase: TON_0780, TON_0090, TON_0163; adenylate kinase: TON_0562.
dAMP <=> Deoxyadenosine. dAMP + H2O <=> Deoxyadenosine + Orthophosphate (R02088, EC 3.1.3.5). Catalysed by 5'/3'-nucleotidase: TON_0590.
AMP => Adenine. AMP + Orthophosphate <=> Adenine + D-Ribose 1,5-bisphosphate (R10836, EC 2.4.2.57). Catalysed by AMP phosphorylase: TON_1062.
Xanthosine 5'-phosphate => Xanthosine. Xanthosine 5'-phosphate + H2O <=> Xanthosine + Orthophosphate (R02719, EC 3.1.3.5). Catalysed by 5'/3'-nucleotidase: TON_0590.
Carbamoyl phosphate => HCO3- + Ammonia. ATP + Ammonia + HCO3- <=> ADP + Carbamoyl phosphate + H2O (R00150, EC 2.7.2.2). Catalysed by carbamate kinase: TON_1502.
ADP => P1,P4-Bis(5'-adenosyl)tetraphosphate. ADP + ATP <=> Orthophosphate + P1,P4-Bis(5'-adenosyl)tetraphosphate (R00126, EC 2.7.7.53). Catalysed by ATP adenylyltransferase: TON_0441, TON_0025.
ATP => ADP. ATP + H2O <=> ADP + Orthophosphate (R00086, EC 3.6.1.15). Catalysed by nucleoside-triphosphatase: TON_0933.
ATP => 3',5'-Cyclic AMP. ATP <=> 3',5'-Cyclic AMP + Diphosphate (R00089, EC 4.6.1.1). Catalysed by adenylate cyclase, class 2: TON_0663, TON_0366.
ATP => dATP. ATP + Formate <=> dATP + CO2 + H2O (R11634, EC 1.1.98.6). Catalysed by ribonucleoside-triphosphate reductase (formate): TON_1870.
dGTP => dGMP. dGTP + H2O <=> dGMP + Diphosphate (R01855, EC 3.6.1.-). Catalysed by XTP/dITP diphosphohydrolase: TON_1616.
dGMP <=> Deoxyguanosine. dGMP + H2O <=> Deoxyguanosine + Orthophosphate (R01968, EC 3.1.3.5). Catalysed by 5'/3'-nucleotidase: TON_0590.
N6-Succino-2-amino-2'-deoxyadenylate => dZMP. N6-Succino-2-amino-2'-deoxyadenylate <=> dZMP + Fumarate (R12851, EC 4.3.2.2). Catalysed by adenylosuccinate lyase: TON_0929.
dZDP => dZTP. dZDP + ATP <=> dZTP + ADP (R12853, EC 2.7.4.6). Catalysed by nucleoside-diphosphate kinase: TON_0951.
GTP => 3',5'-Cyclic GMP. GTP <=> 3',5'-Cyclic GMP + Diphosphate (R00434, EC 4.6.1.1). Catalysed by adenylate cyclase, class 2: TON_0663, TON_0366.
GTP => dGTP. GTP + Formate <=> dGTP + CO2 + H2O (R11633, EC 1.1.98.6). Catalysed by ribonucleoside-triphosphate reductase (formate): TON_1870.
IDP <=> ITP. ATP + IDP <=> ADP + ITP (R00722, EC 2.7.4.6). Catalysed by nucleoside-diphosphate kinase: TON_0951.
ITP => IMP. ITP + H2O <=> IMP + Diphosphate (R00720, EC 3.6.1.66). Catalysed by XTP/dITP diphosphohydrolase: TON_1616.
alpha-D-Ribose 1-phosphate <=> D-Ribose 5-phosphate (R01057, EC 5.4.2.2, 5.4.2.7). Catalysed by phosphomannomutase / phosphoglucomutase: TON_0244; phosphopentomutase: TON_1789.
XTP => Xanthosine 5'-phosphate. XTP + H2O <=> Xanthosine 5'-phosphate + Diphosphate (R02720, EC 3.6.1.66). Catalysed by XTP/dITP diphosphohydrolase: TON_1616.
dIDP <=> dITP. ATP + dIDP <=> ADP + dITP (R03530, EC 2.7.4.6). Catalysed by nucleoside-diphosphate kinase: TON_0951.
dITP => 2'-Deoxyinosine 5'-phosphate. dITP + H2O <=> 2'-Deoxyinosine 5'-phosphate + Diphosphate (R03531, EC 3.6.1.66). Catalysed by XTP/dITP diphosphohydrolase: TON_1616.
3'-AMP => Adenosine. 3'-AMP + H2O <=> Adenosine + Orthophosphate (R01562, EC 3.1.3.6). Catalysed by 5'/3'-nucleotidase: TON_0590.
Guanosine 3'-phosphate => Guanosine. Guanosine 3'-phosphate + H2O <=> Guanosine + Orthophosphate (R02148, EC 3.1.3.6). Catalysed by 5'/3'-nucleotidase: TON_0590.
Sulfate => Adenylyl sulfate. ATP + Sulfate <=> Diphosphate + Adenylyl sulfate (R00529, EC 2.7.7.4). Catalysed by sulfate adenylyltransferase: TON_1707.
Adenylyl sulfate => 3'-Phosphoadenylyl sulfate. ATP + Adenylyl sulfate <=> ADP + 3'-Phosphoadenylyl sulfate (R00509, EC 2.7.1.25). Catalysed by adenylylsulfate kinase: TON_1704.
Adenylyl sulfate => P1,P4-Bis(5'-adenosyl)tetraphosphate. Adenylyl sulfate + ATP <=> Sulfate + P1,P4-Bis(5'-adenosyl)tetraphosphate (R01618, EC 2.7.7.53). Catalysed by ATP adenylyltransferase: TON_0441, TON_0025.

The pathway described above: Purine metabolism - Thermococcus onnurineus
KEGG pathway ton00230
Class: Metabolism > Nucleotide metabolism

Modules complete in this genome:
Adenine ribonucleotide biosynthesis, IMP => ADP,ATP (M00049)
PRPP biosynthesis, ribose-5P => PRPP (M00005)
Pentose bisphosphate pathway (nucleoside degradation), archaea, nucleoside/NMP => 3-PGA/glycerone phosphate (M00968)
